Organism: Metabacillus lacus. Proteins placed by automatic annotation (unreviewed entries).

Sub-pathway: heme O from protoheme
Step 1 of 1: heme o synthase (EC 2.5.1.141). Genes: ctaB (GJU40_05825, A0A7X2LZ91)
  heme b + (2E,6E)-farnesyl diphosphate + H2O = Fe(II)-heme o + diphosphate [RHEA:28070]

Pathway: heme O biosynthesis (porphyrin-containing compound metabolism) in Metabacillus lacus.
